Organism: Planifilum fulgidum. Proteins placed by automatic annotation (unreviewed entries).

Member: glycerol-3-phosphate dehydrogenase [NAD(P)(+)] (EC 1.1.1.94); glycerol-3-phosphate dehydrogenase (NAD(+)) (EC 1.1.1.8). Genes: gpsA (SAMN04488025_104133, A0A1I2L9W6)
  sn-glycerol 3-phosphate + NAD(+) = dihydroxyacetone phosphate + NADH + H(+) [RHEA:11092]
  sn-glycerol 3-phosphate + NADP(+) = dihydroxyacetone phosphate + NADPH + H(+) [RHEA:11096]
Member: heptaprenylglyceryl phosphate synthase (EC 2.5.1.n9). Genes: pcrB (SAMN04488025_10399, A0A1I2L1A8)
  sn-glycerol 1-phosphate + all-trans-heptaprenyl diphosphate = 3-heptaprenyl-sn-glycero-1-phosphate + diphosphate [RHEA:33495]

Pathway: glycerophospholipid metabolism (membrane lipid metabolism) in Planifilum fulgidum.
